Two-component system - Trichlorobacter ammonificans
KEGG pathway tamm02020
Organism: Trichlorobacter ammonificans (Prokaryotes > Bacteria > Thermodesulfobacteriota > Trichlorobacter)
Derived from the reference map by orthology, which does not show that the pathway is active here.
Class: Environmental Information Processing > Signal transduction

Two-component signal transduction systems enable bacteria to sense, respond, and adapt to changes in their environment or in their intracellular state. Each two-component system consists of a sensor protein-histidine kinase (HK) and a response regulator (RR). In the prototypical two-component pathway, the sensor HK phosphorylates its own conserved His residue in response to a signal(s) in the environment. Subsequently, the phosphoryl group of HK is transferred onto a specific Asp residue on the RR. The activated RR can then effect changes in cellular physiology, often by regulating gene expression. Two-component pathways thus often enable cells to sense and respond to stimuli by inducing changes in transcription.

[Interactions and regulation (reference wiring, genes placed by orthology)]
  Orthophosphate is linked to GEAMG1_2547 [phoR] (relation type not given).
  GEAMG1_2547 [phoR] activates phoB by phosphorylation.
  Potassium cation activates kdpD/GEAMG1_1074 [kdpD].
  kdpD/GEAMG1_1074 [kdpD] activates kdpE by phosphorylation.
  kdpE induces expression of kdpA, kdpB and kdpC.
  glnD activates glnB/glnB2.
  glnB/glnB2 activates GEAMG1_2033 [glnL].
  GEAMG1_2033 [glnL] activates atoC by phosphorylation.
  atoC induces expression of glnA.
  Zinc cation/Lead is linked to GEAMG1_0644 [zraS] (relation type not given).
  GEAMG1_0644 [zraS] activates zraR by phosphorylation.
  zraR induces expression of GEAMG1_0655 [zraP].
  Nitrogen is linked to GEAMG1_2033 [glnL] and GEAMG1_0796 [ntrY] (relation type not given).
  GEAMG1_0796 [ntrY] activates ntrX by phosphorylation.
  GEAMG1_1698 [pilS] activates the complex of atoC + GEAMG1_0888 [rpoN] by phosphorylation.
  The complex of atoC + GEAMG1_0888 [rpoN] induces expression of GEAMG1_1258 [pilA].
  The complex of GEAMG1_2821 [cheA] group (GEAMG1_2821 [cheA], GEAMG1_1344 [cheA], GEAMG1_1382 [cheA], GEAMG1_1398 [cheA], GEAMG1_2184 [cheA]) + GEAMG1_2655 [mcp] group (GEAMG1_2655 [mcp], GEAMG1_0366 [mcp], GEAMG1_0526 [mcp], GEAMG1_0824 [mcp], GEAMG1_1165 [mcp], GEAMG1_1322 [mcp], GEAMG1_1379 [mcp], GEAMG1_1391 [mcp], GEAMG1_1393 [mcp], GEAMG1_1406 [mcp], GEAMG1_1407 [mcp], GEAMG1_2010 [mcp], GEAMG1_2175 [mcp], GEAMG1_2246 [mcp], GEAMG1_2463 [mcp]) + GEAMG1_1323 [cheW] group (GEAMG1_1323 [cheW], GEAMG1_1346 [cheW], GEAMG1_1347 [cheW], GEAMG1_1392 [cheW], GEAMG1_1408 [cheW], GEAMG1_1968 [cheW], GEAMG1_2185 [cheW]) activates cheY group (cheY, GEAMG1_2818 [cheY], GEAMG1_0613 [cheY], GEAMG1_1380 [cheY], GEAMG1_1390 [cheY], GEAMG1_1395 [cheY], GEAMG1_1399 [cheY], GEAMG1_1402 [cheY]), cheB and GEAMG1_0966 [cheV]/GEAMG1_1763 [cheV] by phosphorylation.
  cheB inhibits GEAMG1_2655 [mcp] group by demethylation.
  cheR group (cheR, GEAMG1_1397 [cheR], GEAMG1_1349 [cheR], GEAMG1_2183 [cheR]) activates GEAMG1_2655 [mcp] group by methylation.
  GEAMG1_0381 [flgM] inhibits whiG.

[Genes]
  GEAMG1_2547: Phosphate regulon sensor protein PhoR [K07636; EC 2.7.13.3]
  phoB (GEAMG1_2546): DNA-binding transcriptional dual regulator PhoB [K07657]
  sphX (GEAMG1_2657): Protein SphX [K02040]
  GEAMG1_1813: ABC transporter, periplasmic substrate-binding protein [K02040]
  GEAMG1_0728: putative periplasmic serine endoprotease DegP-like [K04771; EC 3.4.21.107]
  GEAMG1_1775: Efflux transporter, RND family, MFP subunit [K07799]
  GEAMG1_0584: putative Co/Zn/Cd efflux system membrane fusion protein [K07798]
  cusA (GEAMG1_0585): copper/silver export system RND permease [K07787]
  GEAMG1_2767: Flagellin protein FlaA [K02406]
  whiG (GEAMG1_0185): RNA polymerase sigma factor WhiG [K02405]
  GEAMG1_0488: Flagellar motor rotation protein MotA [K02556]
  GEAMG1_1074: Osmosensitive K+ channel histidine kinase KdpD [K07646; EC 2.7.13.3]
  kdpD (GEAMG1_2476): sensory histidine kinase KdpD [K07646; EC 2.7.13.3]
  kdpE (GEAMG1_1073): Transcriptional regulatory protein KdpE [K07667]
  kdpE (GEAMG1_1867): DNA-binding transcriptional activator KdpE [K07667]
  kdpE (GEAMG1_2477): DNA-binding transcriptional activator KdpE [K07667]
  kdpA (GEAMG1_2473): K(+) transporting P-type ATPase subunit KdpA [K01546]
  kdpB (GEAMG1_2474): K(+) transporting P-type ATPase subunit KdpB [K01547; EC 7.2.2.6]
  kdpC (GEAMG1_2475): K(+) transporting P-type ATPase subunit KdpC [K01548]
  dnaA (GEAMG1_0003): chromosomal replication initiator protein DnaA [K02313]
  GEAMG1_1474: Chromosomal replication initiator protein DnaA [K02313]
  mleA (GEAMG1_1092): Malate oxidoreductase, NAD-dependent [K00027; EC 1.1.1.38]
  narG (GEAMG1_1661): nitrate reductase, alpha subunit [K00370; EC 1.7.5.1, 1.7.99.-]
  narH (GEAMG1_1662): nitrate reductase, beta subunit [K00371; EC 1.7.5.1, 1.7.99.-]
  narI (GEAMG1_1664): Respiratory nitrate reductase, gamma subunit [K00374; EC 1.7.5.1, 1.7.99.-]
  narJ (GEAMG1_1663): Nitrate reductase molybdenum cofactor assembly chaperone [K00373]
  glnD (GEAMG1_1894): [Protein-PII]-UMP uridylyl-removing enzyme,[Protein-PII] uridylyltransferase [K00990; EC 2.7.7.59]
  glnB (GEAMG1_2457): regulatory protein P-II [K04751]
  glnB2 (GEAMG1_1878): regulatory protein, P-II 2 [K04751]
  GEAMG1_2033: Histidine kinase [K07708; EC 2.7.13.3]
  atoC (GEAMG1_2032): DNA-binding transcriptional activator/ornithine decarboxylase inhibitor AtoC [K07712]
  glnA (GEAMG1_1877): glutamine synthetase [K01915; EC 6.3.1.2]
  GEAMG1_0796: Histidine kinase [K13598; EC 2.7.13.3]
  ntrX (GEAMG1_0797): Nitrogen assimilation regulatory protein NtrX [K13599]
  GEAMG1_0644: Histidine kinase [K07709; EC 2.7.13.3]
  zraR (GEAMG1_1945): Transcriptional regulatory protein ZraR [K07713]
  GEAMG1_0655: putative Zinc resistance-associated protein [K07803]
  atoC (GEAMG1_0880): Regulatory protein AtoC [K07714]
  GEAMG1_1698: Two-component sensor PilS [K02668; EC 2.7.13.3]
  atoC (GEAMG1_1697): Regulatory protein AtoC [K02667]
  GEAMG1_0888: RNA polymerase sigma-54 factor [K03092]
  GEAMG1_1258: Type IV pilin PilA [K02650]
  glrR (GEAMG1_1006): DNA-binding transcriptional activator GlrR [K07715]
  hybO (GEAMG1_2738): [NiFe] hydrogenase, small subunit [K06282; EC 1.12.99.6]
  hyaA (GEAMG1_1208): [NiFe] hydrogenase, small subunit [K06282; EC 1.12.99.6]
  hyoS (GEAMG1_2298): [NiFe] hydrogenase, small subunit [K06282; EC 1.12.99.6]
  hybC (GEAMG1_2741): [NiFe] hydrogenase, large subunit [K06281; EC 1.12.99.6]
  hyaB (GEAMG1_1209): [NiFe] hydrogenase, large subunit [K06281; EC 1.12.99.6]
  hyoL (GEAMG1_2299): [NiFe] hydrogenase, large subunit [K06281; EC 1.12.99.6]
  GEAMG1_1210: [NiFe] hydrogenase, cytochrome b subunit [K03620]
  GEAMG1_1397: Chemotaxis protein methyltransferase CheR [K00575; EC 2.1.1.80]
  GEAMG1_1349: Chemotaxis protein methyltransferase [K00575; EC 2.1.1.80]
  cheR (GEAMG1_1389): Chemotaxis protein methyltransferase [K00575; EC 2.1.1.80]
  cheR (GEAMG1_1815): Putative methyltransferase Cher3 [K00575; EC 2.1.1.80]
  GEAMG1_2183: Chemotaxis protein methyltransferase [K00575; EC 2.1.1.80]
  GEAMG1_2655: conserved protein of unknown function [K03406]
  GEAMG1_0366: Methyl-accepting chemotaxis sensory transducer [K03406]
  GEAMG1_0526: Methyl-accepting chemotaxis sensory transducer [K03406]
  GEAMG1_0824: Methyl-accepting chemotaxis sensory transducer with TarH sensor [K03406]
  GEAMG1_1165: Chemotaxis protein [K03406]
  GEAMG1_1322: Methyl-accepting chemotaxis protein [K03406]
  GEAMG1_1379: protein of unknown function [K03406]
  GEAMG1_1391: conserved protein of unknown function [K03406]
  GEAMG1_1393: conserved protein of unknown function [K03406]
  GEAMG1_1406: Methyl-accepting chemotaxis sensory transducer with Cache sensor [K03406]
  GEAMG1_1407: conserved protein of unknown function [K03406]
  GEAMG1_2010: Methyl-accepting chemotaxis protein [K03406]
  GEAMG1_2175: Chemotaxis protein [K03406]
  GEAMG1_2246: conserved protein of unknown function [K03406]
  GEAMG1_2463: Methyl-accepting chemotaxis sensory transducer [K03406]
  GEAMG1_1323: Positive regulator of CheA protein activity (CheW) [K03408]
  GEAMG1_1346: Purine-binding chemotaxis protein CheW [K03408]
  GEAMG1_1347: Positive regulator of CheA protein activity (CheW) [K03408]
  GEAMG1_1392: Positive regulator of CheA protein activity (CheW) [K03408]
  GEAMG1_1408: Positive regulator of CheA protein activity (CheW) [K03408]
  GEAMG1_1968: Positive regulator of CheA protein activity (CheW) [K03408]
  GEAMG1_2185: Positive regulator of CheA protein activity (CheW) [K03408]
  GEAMG1_2821: Histidine kinase [K03407; EC 2.7.13.3]
  GEAMG1_1344: Histidine kinase [K03407; EC 2.7.13.3]
  GEAMG1_1382: Signal transduction histidine kinase CheA [K03407; EC 2.7.13.3]
  GEAMG1_1398: Signal transduction histidine kinase CheA [K03407; EC 2.7.13.3]
  GEAMG1_2184: Signal transduction histidine kinase CheA [K03407; EC 2.7.13.3]
  GEAMG1_2818: Response regulator receiver protein [K03413]
  cheY (GEAMG1_0157): Chemotaxis protein CheY homolog [K03413]
  GEAMG1_0613: Response regulator receiver protein [K03413]
  cheY (GEAMG1_0839): Chemotaxis protein CheY [K03413]
  cheY (GEAMG1_1343): Chemotaxis protein CheY homolog [K03413]
  GEAMG1_1380: Two-component system sensor histidine kinase/response regulator [K03413]
  GEAMG1_1390: Response regulator receiver protein [K03413]
  GEAMG1_1395: Response regulatory domain-containing protein [K03413]
  GEAMG1_1399: Chemotaxis regulator - transmits chemoreceptor signals to flagelllar motor components CheY [K03413]
  GEAMG1_1402: Two-component system, chemotaxis family, response regulator CheY [K03413]
  cheY (GEAMG1_1457): Chemotaxis protein CheY1 [K03413]
  cheB (GEAMG1_1350): Protein-glutamate methylesterase/protein-glutamine glutaminase 2 [K03412; EC 3.1.1.61, 3.5.1.44]
  cheB (GEAMG1_1388): protein-glutamate methylesterase/protein glutamine deamidase [K03412; EC 3.1.1.61, 3.5.1.44]
  cheB (GEAMG1_1816): Putative protein-glutamate methylesterase/protein-glutamine glutaminase [K03412; EC 3.1.1.61, 3.5.1.44]
  cheB (GEAMG1_2181): Protein-glutamate methylesterase/protein-glutamine glutaminase 1 [K03412; EC 3.1.1.61, 3.5.1.44]
  GEAMG1_0966: Chemotaxis protein CheV [K03415]
  GEAMG1_1763: Response regulator receiver modulated CheW protein [K03415]
  dctP (GEAMG1_1972): C4-dicarboxylate-binding periplasmic protein DctP [K11688]
  dctP (GEAMG1_1975): C4-dicarboxylate-binding periplasmic protein DctP [K11688]
  dctQ (GEAMG1_1973): C4-dicarboxylate TRAP transporter small permease protein DctQ [K11689]
  dctQ (GEAMG1_1976): C4-dicarboxylate TRAP transporter small permease protein DctQ [K11689]
  dctM (GEAMG1_1974): C4-dicarboxylate TRAP transporter large permease protein DctM [K11690]
  dctM (GEAMG1_1977): C4-dicarboxylate TRAP transporter large permease protein DctM [K11690]
  GEAMG1_1221: Ubiquinol--cytochrome c reductase, cytochrome B subunit [K00412]
  fixN (GEAMG1_1909): Cbb3-type cytochrome oxidase, subunit I [K00404; EC 7.1.1.9]
  ccoO (GEAMG1_1910): Cbb3-type cytochrome oxidase, cytochrome c subunit [K00405]
  cydA (GEAMG1_1907): Cytochrome bd ubiquinol oxidase subunit 1 [K00425; EC 7.1.1.7]
  GEAMG1_1908: Cytochrome d ubiquinol oxidase subunit II [K00426; EC 7.1.1.7]
  GEAMG1_2321: Outer membrane protein TolC [K12340]
  GEAMG1_1533: Sugar ABC transporter substrate-binding protein [K01991]
  GEAMG1_0381: Anti-sigma-28 factor, FlgM [K02398]
